Protein homeostasis > ubiquitin-proteasome system > ubiquitin-fold protein conjugation > SUMO conjugation (sumoylation) > SUMO E3 ligase activities
Populus trichocarpa, MapMan bin assignment (PLAZA 5.0)

Identifier: 19.2.2.2.4
Parent bin: Protein homeostasis > ubiquitin-proteasome system > ubiquitin-fold protein conjugation > SUMO conjugation (sumoylation)
Child terms with annotated genes: Protein homeostasis > ubiquitin-proteasome system > ubiquitin-fold protein conjugation > SUMO conjugation (sumoylation) > SUMO E3 ligase activities > E3 ligase (SIZ1) (4); Protein homeostasis > ubiquitin-proteasome system > ubiquitin-fold protein conjugation > SUMO conjugation (sumoylation) > SUMO E3 ligase activities > E3 ligase (HPY2/NSE2) (1)

Protein homeostasis > ubiquitin-proteasome system > ubiquitin-fold protein conjugation > SUMO conjugation (sumoylation) > SUMO E3 ligase activities > E3 ligase (SIZ1) (4):
- LOC18098189 (E3 SUMO-protein ligase SIZ1)
- LOC7458645 (E3 SUMO-protein ligase SIZ1)
- LOC7479894 (E3 SUMO-protein ligase SIZ1)
- LOC7491127 (E3 SUMO-protein ligase SIZ1)

Protein homeostasis > ubiquitin-proteasome system > ubiquitin-fold protein conjugation > SUMO conjugation (sumoylation) > SUMO E3 ligase activities > E3 ligase (HPY2/NSE2) (1):
- LOC7454452 (E3 SUMO-protein ligase MMS21)
